Pathway: Monobactam biosynthesis - Fructilactobacillus cliffordii
KEGG pathway fcli00261
Organism: Fructilactobacillus cliffordii (Prokaryotes > Bacteria > Bacilli > Fructilactobacillus)
Genes are placed on KEGG's reference pathway by orthology. The organism may not use every step.
Class: Metabolism > Biosynthesis of other secondary metabolites

Reactions
L-Aspartate => 4-Phospho-L-aspartate. ATP + L-Aspartate <=> ADP + 4-Phospho-L-aspartate (R00480, EC 2.7.2.4). Catalysed by aspartate kinase: M3M38_04135.
Pyruvate + L-Aspartate 4-semialdehyde => (2S,4S)-4-Hydroxy-2,3,4,5-tetrahydrodipicolinate. L-Aspartate 4-semialdehyde + Pyruvate <=> (2S,4S)-4-Hydroxy-2,3,4,5-tetrahydrodipicolinate + H2O (R10147, EC 4.3.3.7). Catalysed by 4-hydroxy-tetrahydrodipicolinate synthase: dapA (M3M38_04115).
(2S,4S)-4-Hydroxy-2,3,4,5-tetrahydrodipicolinate => 2,3,4,5-Tetrahydrodipicolinate. 2,3,4,5-Tetrahydrodipicolinate + NAD+ + H2O <=> (2S,4S)-4-Hydroxy-2,3,4,5-tetrahydrodipicolinate + NADH + H+ (R04198, EC 1.17.1.8). Catalysed by 4-hydroxy-tetrahydrodipicolinate reductase: dapB (M3M38_04110).
(2S,4S)-4-Hydroxy-2,3,4,5-tetrahydrodipicolinate => 2,3,4,5-Tetrahydrodipicolinate. 2,3,4,5-Tetrahydrodipicolinate + NADP+ + H2O <=> (2S,4S)-4-Hydroxy-2,3,4,5-tetrahydrodipicolinate + NADPH + H+ (R04199, EC 1.17.1.8). Catalysed by 4-hydroxy-tetrahydrodipicolinate reductase: dapB.

Other genes on the map
M3M38_04105: aspartate-semialdehyde dehydrogenase [K00133; EC 1.2.1.11]
